Organism: Stappia sediminis. Proteins placed by automatic annotation (unreviewed entries).

Member: preQ1 synthase (EC 1.7.1.13). Genes: queF (GR183_14935, A0A7X3S8V3)
  7-aminomethyl-7-carbaguanine + 2 NADP(+) = 7-cyano-7-carbaguanine + 2 NADPH + 3 H(+) [RHEA:13409]
Member: tRNA-guanosine(34) preQ1 transglycosylase (EC 2.4.2.29). Genes: tgt (GR183_06735, A0A7X3LT40)
  7-aminomethyl-7-carbaguanine + guanosine(34) in tRNA = 7-aminomethyl-7-carbaguanosine(34) in tRNA + guanine [RHEA:24104]
Member: S-adenosylmethionine:tRNA ribosyltransferase-isomerase (EC 2.4.99.17). Genes: queA (GR183_06730, A0A7X3LT21)
  7-aminomethyl-7-carbaguanosine(34) in tRNA + S-adenosyl-L-methionine = epoxyqueuosine(34) in tRNA + adenine + L-methionine + 2 H(+) [RHEA:32155]
Member: epoxyqueuosine reductase (EC 1.17.99.6). Genes: queG (GR183_17425, A0A7X3LX18)
  epoxyqueuosine(34) in tRNA + AH2 = queuosine(34) in tRNA + A + H2O [RHEA:32159]

Pathway: tRNA-queuosine biosynthesis (trna modification) in Stappia sediminis.
